Nitrogen metabolism - Lathyrus oleraceus (garden pea)
KEGG pathway psat00910
Organism: Lathyrus oleraceus (garden pea) (Eukaryotes > Plants > Eudicots > Pea family)
Projected from a reference pathway through KEGG orthologs, so not all of it need apply to this organism.
Class: Metabolism > Energy metabolism

The biological process of the nitrogen cycle is a complex interplay among different microorganisms catalyzing different reactions, where nitrogen is found in various oxidation states ranging from +5 in nitrate to -3 in ammonia. The core nitrogen cycle involves four reduction pathways and two oxidation pathways. Nitrogen fixation is the process of reducing atmospheric molecular nitrogen to ammonia, a biologically useful reduced form incorporated into amino acids and other vital compounds. The ability of fixing atmospheric nitrogen by the nitrogenase enzyme complex is present in restricted prokaryotes (diazotrophs). The other reduction pathways are assimilatory nitrate reduction and dissimilatory nitrate reduction both for conversion to ammonia, and denitrification. Denitrification is a respiration in which nitrate or nitrite is reduced as a terminal electron acceptor under low oxygen or anoxic conditions, producing gaseous nitrogen compounds (N2, NO and N2O) to the atmosphere. The two oxidation pathways are nitrification and anaerobic ammonium oxidation (anammox). Nitrification is the oxidation of ammonia (NH3) with oxygen into nitrite followed by the oxidation of nitrite into nitrate. The first step is performed by ammonia-oxidizing microorganisms (e.g., Nitrosomonas and Nitrosococcus) and the second step by nitrite-oxidizing microorganisms (e.g., Nitrobacter). Anammox is a biochemical process of oxidizing ammonium (NH4+) into dinitrogen gas (N2) using nitrite as an electron acceptor. It occurs in the anammoxosome, a membrane bound compartment inside the cytoplasm, of anammox bacteria (e.g., Planctomycetes).

Assimilatory nitrate reduction, nitrate => ammonia (module M00531, complete in this genome)
(1) Nitrate => Nitrite. Nitrite + NAD+ + H2O <=> Nitrate + NADH + H+ (R00794, EC 1.7.1.1, 1.7.1.2). Catalysed by nitrate reductase (NAD(P)H): 127088207, 127118871. Alternatively: Nitrite + NADP+ + H2O <=> Nitrate + NADPH + H+ (R00796, EC 1.7.1.2, 1.7.1.3). Catalysed by nitrate reductase (NAD(P)H): 127088207, 127118871.
(2) Nitrite => Ammonia. Ammonia + 2 H2O + 6 Oxidized ferredoxin <=> Nitrite + 6 Reduced ferredoxin + 6 H+ (R00790, EC 1.7.7.1). Catalysed by ferredoxin-nitrite reductase: 127106698.

Further reactions
  Ammonia => L-Glutamine. ATP + L-Glutamate + Ammonia <=> ADP + Orthophosphate + L-Glutamine (R00253, EC 6.3.1.2). Catalysed by glutamine synthetase: 127118375, 127078814, 127101383, 127102829, 127083789.
  L-Glutamine => L-Glutamate. 2 L-Glutamate + 2 Oxidized ferredoxin <=> L-Glutamine + 2-Oxoglutarate + 2 Reduced ferredoxin + 2 H+ (R00021, EC 1.4.7.1). Catalysed by glutamate synthase (ferredoxin): 127126429.
  L-Glutamate <=> Ammonia. L-Glutamate + NAD+ + H2O <=> 2-Oxoglutarate + Ammonia + NADH + H+ (R00243, EC 1.4.1.3). Catalysed by glutamate dehydrogenase (NAD(P)+): 127074247, 127120570, 127125929, 127126644.
  L-Glutamate <=> Ammonia. L-Glutamate + NADP+ + H2O <=> 2-Oxoglutarate + Ammonia + NADPH + H+ (R00248, EC 1.4.1.3, 1.4.1.4). Catalysed by glutamate dehydrogenase (NAD(P)+): 127074247, 127120570, 127125929, 127126644; glutamate dehydrogenase (NADP+): 127076427.
  L-Glutamine => L-Glutamate. 2 L-Glutamate + NAD+ <=> L-Glutamine + 2-Oxoglutarate + NADH + H+ (R00093, EC 1.4.1.14). Catalysed by glutamate synthase (NADH): 127091893.
  CO2 => HCO3-. HCO3- + H+ <=> CO2 + H2O (R10092, EC 4.2.1.1). Catalysed by carbonic anhydrase: 127118673, 127119322, 127119628, 127075090, 127080057, 127084363; carbonic anhydrase: 127091967, 127093374, 127093375, 127093376, 127093377, 127093378, 127093379, 127103260, 127128984, 127128985, 127130031, 127130032.
  HCO3- + Cyanate => Carbamate. Cyanate + H+ + HCO3- <=> CO2 + Carbamate (R03546, EC 4.2.1.104). Catalysed by cyanate lyase: 127092153.
  Formamide => Ammonia + Formate. Formamide + H2O <=> Formate + Ammonia (R00524, EC 3.5.1.49). Catalysed by formamidase: 127074371.

Other genes on the map
  127074918: high affinity nitrate transporter 2.5 [K02575]
  127106597: high-affinity nitrate transporter 2.1-like [K02575]
  127106601: high-affinity nitrate transporter 2.1-like [K02575]

Modules complete in this genome
  Assimilatory nitrate reduction, nitrate => ammonia (M00531)
